L-methionine biosynthesis via de novo pathway in Shimazuella alba

Class: Amino-acid biosynthesis. Proteins placed by automatic annotation (unreviewed entries).

Sub-pathway: L-homoserine from L-aspartate
Step 1 of 3: aspartate kinase (EC 2.7.2.4). Genes: GSM42_17410 (A0A6I4VX78), dapG (GSM42_14705, A0A6I4W2E1)
  L-aspartate + ATP = 4-phospho-L-aspartate + ADP [RHEA:23776]
Step 2 of 3: aspartate-semialdehyde dehydrogenase (EC 1.2.1.11). Genes: asd (GSM42_14700, A0A6I4VVB8)
  L-aspartate 4-semialdehyde + phosphate + NADP(+) = 4-phospho-L-aspartate + NADPH + H(+) [RHEA:24284]
Step 3 of 3: homoserine dehydrogenase (EC 1.1.1.3). Genes: GSM42_18985 (A0A6I4VYE2)
  L-homoserine + NADP(+) = L-aspartate 4-semialdehyde + NADPH + H(+) [RHEA:15761]

Sub-pathway: L-methionine from L-homocysteine (MetH route)
Step 1 of 1: methionine synthase (EC 2.1.1.13). Genes: metH (GSM42_02510, A0A6I4VLZ1)
  (6S)-5-methyl-5,6,7,8-tetrahydrofolate + L-homocysteine = (6S)-5,6,7,8-tetrahydrofolate + L-methionine [RHEA:11172]

Sub-pathway: O-acetyl-L-homoserine from L-homoserine
Step 1 of 1: homoserine O-acetyltransferase (EC 2.3.1.31). Genes: metA (GSM42_18075, A0A6I4W487)
  L-homoserine + acetyl-CoA = O-acetyl-L-homoserine + CoA [RHEA:13701]
